Organism: Nicotiana tabacum
Source: PlantRegMap

Genes with the motif in their promoter (705):
cox1, LOC107758906, LOC107758979, LOC107758980, LOC107759181, LOC107759215, LOC107759241, LOC107759308, LOC107759357, LOC107759422, LOC107759635, LOC107759819, LOC107759927, LOC107759988, LOC107760189, LOC107760373, LOC107760575, LOC107760755, LOC107760798, LOC107760799, LOC107760919, LOC107761462, LOC107761472, LOC107761609, LOC107761767,
LOC107761947, LOC107761960, LOC107762045, LOC107762047, LOC107762249, LOC107762251, LOC107762576, LOC107762869, LOC107762961, LOC107763054, LOC107763195, LOC107763285, LOC107763293, LOC107763307, LOC107763665, LOC107763777, LOC107763826, LOC107763938, LOC107764124, LOC107764140, LOC107764160, LOC107764189, LOC107764305, LOC107764414, LOC107764461,
LOC107764473, LOC107764550, LOC107764597, LOC107764728, LOC107764776, LOC107764816, LOC107765005, LOC107765023, LOC107765052, LOC107765102, LOC107765273, LOC107765297, LOC107765543, LOC107765544, LOC107765655, LOC107765685, LOC107765739, LOC107765753, LOC107765803, LOC107765938, LOC107765942, LOC107766069, LOC107766079, LOC107766215, LOC107766344,
LOC107766446, LOC107766468, LOC107766664, LOC107766766, LOC107766928, LOC107766969, LOC107767028, LOC107767031, LOC107767045, LOC107767443, LOC107767585, LOC107767625, LOC107767697, LOC107767784, LOC107767834, LOC107768044, LOC107768049, LOC107768135, LOC107768217, LOC107768291, LOC107768312, LOC107768315, LOC107768511, LOC107768547, LOC107768777,
LOC107768829, LOC107768870, LOC107769112, LOC107769318, LOC107769361, LOC107769421, LOC107769432, LOC107769485, LOC107769729, LOC107769787, LOC107769800, LOC107769874, LOC107769908, LOC107769938, LOC107770071, LOC107770116, LOC107770142, LOC107770177, LOC107770298, LOC107770308, LOC107770316, LOC107770426, LOC107770518, LOC107770595, LOC107770684,
LOC107770743, LOC107771324, LOC107771372, LOC107771391, LOC107771457, LOC107771472, LOC107771499, LOC107771711, LOC107771777, LOC107771890, LOC107772174, LOC107772202, LOC107772259, LOC107772428, LOC107772591, LOC107772903, LOC107773173, LOC107773293, LOC107773419, LOC107773605, LOC107773644, LOC107773661, LOC107773746, LOC107773887, LOC107773888,
LOC107773918, LOC107773991, LOC107774019, LOC107774197, LOC107774768, LOC107774802, LOC107774817, LOC107774857, LOC107774860, LOC107774965, LOC107775024, LOC107775242, LOC107775967, LOC107776018, LOC107776093, LOC107776263, LOC107776336, LOC107776472, LOC107776612, LOC107776731, LOC107776815, LOC107776951, LOC107777018, LOC107777088, LOC107777126,
LOC107777336, LOC107777390, LOC107777537, LOC107777552, LOC107777572, LOC107777748, LOC107777918, LOC107778321, LOC107778331, LOC107778404, LOC107778545, LOC107778713, LOC107778762, LOC107778803, LOC107778835, LOC107778972, LOC107778979, LOC107779416, LOC107779594, LOC107779710, LOC107779800, LOC107779803, LOC107779902, LOC107780104, LOC107780140,
LOC107780143, LOC107780280, LOC107780282, LOC107780422, LOC107780465, LOC107780756, LOC107781206, LOC107781497, LOC107781616, LOC107781623, LOC107781668, LOC107781701, LOC107781918, LOC107781928, LOC107781959, LOC107781982, LOC107782006, LOC107782100, LOC107782164, LOC107782175, LOC107782224, LOC107782384, LOC107782540, LOC107782586, LOC107782645,
LOC107782871, LOC107782899, LOC107783008, LOC107783074, LOC107783137, LOC107783263, LOC107783348, LOC107783513, LOC107783624, LOC107783646, LOC107783648, LOC107783737, LOC107783801, LOC107784083, LOC107784086, LOC107784171, LOC107784240, LOC107784268, LOC107784361, LOC107784377, LOC107784565, LOC107784593, LOC107784713, LOC107784750, LOC107784835,
LOC107785198, LOC107785308, LOC107785429, LOC107785488, LOC107785783, LOC107785863, LOC107785929, LOC107785936, LOC107786034, LOC107786081, LOC107786123, LOC107786373, LOC107786409, LOC107786439, LOC107786466, LOC107786508, LOC107786552, LOC107786704, LOC107787610, LOC107787625, LOC107787643, LOC107787738, LOC107787934, LOC107788141, LOC107788184,
LOC107788835, LOC107788994, LOC107789125, LOC107789224, LOC107789239, LOC107789260, LOC107789358, LOC107789474, LOC107789522, LOC107789699, LOC107789704, LOC107789795, LOC107789861, LOC107789865, LOC107789999, LOC107790085, LOC107790089, LOC107790198, LOC107790305, LOC107790405, LOC107790431, LOC107790482, LOC107790557, LOC107790931, LOC107790960,
LOC107791119, LOC107791175, LOC107791242, LOC107791266, LOC107791337, LOC107791397, LOC107791508, LOC107791649, LOC107791658, LOC107791734, LOC107791765, LOC107791861, LOC107792184, LOC107792454, LOC107792574, LOC107792613, LOC107792665, LOC107792829, LOC107792925, LOC107792970, LOC107793012, LOC107793021, LOC107793127, LOC107793130, LOC107793212,
LOC107793308, LOC107793316, LOC107793394, LOC107793517, LOC107793581, LOC107793635, LOC107793709, LOC107793853, LOC107793912, LOC107793957, LOC107794107, LOC107794212, LOC107794250, LOC107794261, LOC107794373, LOC107794414, LOC107794507, LOC107794671, LOC107794710, LOC107794789, LOC107794832, LOC107795182, LOC107795251, LOC107795326, LOC107795417,
LOC107795585, LOC107795692, LOC107795728, LOC107796029, LOC107796039, LOC107796119, LOC107796163, LOC107796477, LOC107796504, LOC107796531, LOC107796644, LOC107797093, LOC107797488, LOC107797511, LOC107797529, LOC107797534, LOC107797594, LOC107797599, LOC107797609, LOC107797610, LOC107797645, LOC107797770, LOC107797811, LOC107798082, LOC107798279,
LOC107798734, LOC107798760, LOC107798875, LOC107799100, LOC107799134, LOC107799153, LOC107799234, LOC107799265, LOC107799335, LOC107799419, LOC107799536, LOC107799566, LOC107799573, LOC107799861, LOC107799891, LOC107799894, LOC107800560, LOC107800743, LOC107800879, LOC107801264, LOC107801491, LOC107801566, LOC107801568, LOC107801638, LOC107801665,
LOC107801682, LOC107801829, LOC107802032, LOC107802061, LOC107802147, LOC107802218, LOC107802409, LOC107802415, LOC107802452, LOC107802564, LOC107802705, LOC107802820, LOC107803105, LOC107803136, LOC107803202, LOC107803388, LOC107803415, LOC107803442, LOC107803545, LOC107803641, LOC107803679, LOC107803720, LOC107803737, LOC107803766, LOC107804029,
LOC107804488, LOC107804977, LOC107805158, LOC107805362, LOC107805387, LOC107805502, LOC107805569, LOC107805576, LOC107805722, LOC107805737, LOC107805811, LOC107806056, LOC107806118, LOC107806183, LOC107806277, LOC107806424, LOC107806466, LOC107806468, LOC107806711, LOC107806995, LOC107807049, LOC107807259, LOC107807375, LOC107807387, LOC107807493,
LOC107807499, LOC107807761, LOC107807799, LOC107807858, LOC107808384, LOC107808614, LOC107808698, LOC107808740, LOC107808849, LOC107808864, LOC107808916, LOC107809183, LOC107809191, LOC107809323, LOC107809355, LOC107809410, LOC107809449, LOC107809550, LOC107809608, LOC107809759, LOC107809765, LOC107810267, LOC107810693, LOC107810698, LOC107810741,
LOC107810778, LOC107810787, LOC107810805, LOC107810816, LOC107811010, LOC107811032, LOC107811070, LOC107811089, LOC107811214, LOC107811232, LOC107811332, LOC107811343, LOC107811458, LOC107811680, LOC107811780, LOC107811911, LOC107811965, LOC107811972, LOC107812065, LOC107812112, LOC107812151, LOC107812275, LOC107812334, LOC107812615, LOC107812664,
LOC107812689, LOC107812892, LOC107813021, LOC107813197, LOC107813443, LOC107813572, LOC107813649, LOC107813890, LOC107814120, LOC107814241, LOC107814328, LOC107814348, LOC107814415, LOC107814795, LOC107814818, LOC107814859, LOC107814994, LOC107815045, LOC107815758, LOC107815885, LOC107815927, LOC107816278, LOC107816476, LOC107816589, LOC107816635,
LOC107816644, LOC107816665, LOC107816676, LOC107816817, LOC107816832, LOC107816898, LOC107817131, LOC107817252, LOC107817285, LOC107817411, LOC107817470, LOC107817516, LOC107817608, LOC107817610, LOC107817709, LOC107817757, LOC107817926, LOC107818019, LOC107818124, LOC107818505, LOC107818522, LOC107818554, LOC107818577, LOC107818785, LOC107818981,
LOC107819111, LOC107819133, LOC107819256, LOC107819272, LOC107819273, LOC107819334, LOC107819388, LOC107819515, LOC107819541, LOC107819866, LOC107819915, LOC107820034, LOC107820063, LOC107820146, LOC107820168, LOC107820517, LOC107820573, LOC107820694, LOC107820808, LOC107820920, LOC107821064, LOC107821263, LOC107821283, LOC107821297, LOC107821334,
LOC107821338, LOC107821406, LOC107821507, LOC107821626, LOC107821803, LOC107821857, LOC107821929, LOC107821930, LOC107821947, LOC107822039, LOC107822228, LOC107822763, LOC107822800, LOC107822876, LOC107823043, LOC107823091, LOC107823183, LOC107823280, LOC107823430, LOC107823441, LOC107823501, LOC107823532, LOC107823553, LOC107823610, LOC107823663,
LOC107823682, LOC107823771, LOC107823959, LOC107824021, LOC107824078, LOC107824208, LOC107824235, LOC107824474, LOC107824516, LOC107824811, LOC107824927, LOC107824929, LOC107824967, LOC107825018, LOC107825241, LOC107825372, LOC107825497, LOC107825536, LOC107825665, LOC107825706, LOC107825836, LOC107825898, LOC107825942, LOC107825968, LOC107826003,
LOC107826057, LOC107826100, LOC107826114, LOC107826126, LOC107826217, LOC107826300, LOC107826301, LOC107826339, LOC107826396, LOC107826449, LOC107826503, LOC107826514, LOC107826705, LOC107826760, LOC107827048, LOC107827108, LOC107827278, LOC107827386, LOC107827411, LOC107827498, LOC107827546, LOC107827656, LOC107827670, LOC107827686, LOC107827780,
LOC107827934, LOC107828107, LOC107828130, LOC107828393, LOC107828427, LOC107828432, LOC107828470, LOC107828547, LOC107828783, LOC107829178, LOC107829214, LOC107829310, LOC107829556, LOC107829629, LOC107829721, LOC107829791, LOC107830069, LOC107830404, LOC107830497, LOC107830542, LOC107830549, LOC107830748, LOC107830848, LOC107831131, LOC107831268,
LOC107831271, LOC107831514, LOC107831586, LOC107831685, LOC107831699, LOC107831776, LOC107831802, LOC107831848, LOC107832186, LOC107832288, LOC107832351, LOC107832370, LOC107832387, LOC107832470, LOC107832525, LOC107832647, LOC107832800, TRNAC-GCA, TRNAF-GAA, TRNAG-UCC, TRNAH-GUG, TRNAK-UUU, TRNAL-CAA, TRNAN-GUU, TRNAR-UCU,
TRNAT-UGU, TRNAV-AAC, TRNAW-CCA, TRNAY-GUA, trnK(uuu)

Regulon: LOC107762948 targets
